# mRNA surveillance pathway - Oreochromis aureus (blue tilapia)
KEGG pathway oau03015
Organism: Oreochromis aureus (blue tilapia) (Eukaryotes > Animals > Fishes > other Teleostei)
Derived from the reference map by orthology, which does not show that the pathway is active here.
Class: Genetic Information Processing > Translation

The mRNA surveillance pathway is a quality control mechanism that detects and degrades abnormal mRNAs. These pathways include nonsense-mediated mRNA decay (NMD), nonstop mRNA decay (NSD), and no-go decay (NGD). NMD is a mechanism that eliminates mRNAs containing premature translation-termination codons (PTCs). In vertebrates, PTCs trigger efficient NMD when located upstream of an exon junction complex (EJC). Upf3, together with Upf1 and Upf2, may signal the presence of the PTC to the 5'end of the transcript, resulting in decapping and rapid exonucleolytic digestion of the mRNA. In the NSD pathway, which targets mRNAs lacking termination codons, the ribosome is believed to translate through the 3' untranslated region and stall at the end of the poly(A) tail. NSD involves an eRF3-like protein, Ski7p, which is hypothesized to bind the empty A site of the ribosome and recruit the exosome to degrade the mRNA from the 3' end. NGD targets mRNAs with stalls in translation elongation for endonucleolytic cleavage in a process involving the Dom34 and Hbs1 proteins.

[Interactions and regulation (reference wiring, genes placed by orthology)]
Key: -> activation, -| inhibition, => induced expression, =| repressed expression, --- binding, -+- dissociation, ..> indirect effect, -/- lost interaction, ... state change.
ncbp1 --- ncbp2/120433852 [NCBP2]; 116313853 [UPF1]/116314593 [UPF1]
nudt21 --- cpsf6/116327169 [CPSF6_7]
clp1 --- pcf11
the complex of fip1l1b/fip1l1a + cpsf3/116334804 [CPSF3] + cpsf2 + cpsf1 + cpsf4 --- the complex of wdr33 + wdr82/116336006 [WDR82] + ppp1cc group (ppp1cc, ppp1cab, ppp1caa, 116312749 [PPP1C], 116326054 [PPP1C], 116335818 [PPP1C]) + ssu72
nxf1a --- nxt2
sympk --- the complex of cstf1 + cstf2 + cstf3
msi2b group (msi2b, dazap1, msi1b, 116326500 [MSI]) --- pabpc4 group (pabpc4, 116322543 [PABPC], 116324797 [PABPC], 116328661 [PABPC])
etf1a --- the complex of 116313853 [UPF1]/116314593 [UPF1] + upf2 + upf3b/upf3a
the complex of 116313853 [UPF1]/116314593 [UPF1] + upf2 + upf3b/upf3a --- gspt1l/gspt1
gspt1l/gspt1 --- pabpc4 group
smg1 --- ppp2cab group (ppp2cab, ppp2r1bb, ppp2r2ab, ppp2r2d, ppp2r2aa, ppp2r2ba, ppp2r2ca, ppp2r3a, ppp2r3b, ppp2r3c, ppp2r5eb, ppp2r5d, ppp2r5b, ppp2r5a, ppp2r5cb, ppp2r5ca, 116321343 [PPP2C], 116329188 [PPP2C], 116334441 [PPP2R2]); smg7
smg1 -> 116313853 [UPF1]/116314593 [UPF1] (phosphorylation, binding/association)
smg7 --- smg5; 116313853 [UPF1]/116314593 [UPF1]
smg5 --- 116313853 [UPF1]/116314593 [UPF1]
ppp2cab group --- smg5; smg6
smg6 --- 116313853 [UPF1]/116314593 [UPF1]
hbs1l --- pelo

[Genes]
rnmt (116325107): mRNA cap guanine-N7 methyltransferase isoform X1 [K00565; EC 2.1.1.56]
etf1a (116336017): eukaryotic peptide chain release factor subunit 1 [K03265]
gspt1l (116323427): G1 to S phase transition 1, like [K03267]
gspt1 (116327305): eukaryotic peptide chain release factor GTP-binding subunit ERF3A isoform X1 [K03267]
ppp2r1bb (116328201): serine/threonine-protein phosphatase 2A 65 kDa regulatory subunit A beta isoform [K03456]
ppp2r2ab (116319637): serine/threonine-protein phosphatase 2A 55 kDa regulatory subunit B alpha isoform [K04354]
ppp2r2d (116322228): serine/threonine-protein phosphatase 2A 55 kDa regulatory subunit B delta isoform [K04354]
ppp2r2aa (116323884): serine/threonine-protein phosphatase 2A 55 kDa regulatory subunit B alpha isoform isoform X1 [K04354]
ppp2r2ba (116324641): serine/threonine-protein phosphatase 2A 55 kDa regulatory subunit B beta isoform isoform X1 [K04354]
ppp2r2ca (116325968): protein phosphatase 2, regulatory subunit B, gamma a [K04354]
116334441: serine/threonine-protein phosphatase 2A 55 kDa regulatory subunit B gamma isoform isoform X2 [K04354]
ppp2cab (116315823): serine/threonine-protein phosphatase 2A catalytic subunit alpha isoform [K04382; EC 3.1.3.16]
116321343: serine/threonine-protein phosphatase 2A catalytic subunit beta isoform [K04382; EC 3.1.3.16]
116329188: serine/threonine-protein phosphatase 2A catalytic subunit alpha isoform-like [K04382; EC 3.1.3.16]
sympk (116309469): symplekin isoform X1 [K06100]
116312749: serine/threonine-protein phosphatase PP1-beta catalytic subunit-like [K06269; EC 3.1.3.16]
ppp1cc (116322661): serine/threonine-protein phosphatase PP1-gamma catalytic subunit A [K06269; EC 3.1.3.16]
116326054: serine/threonine-protein phosphatase PP1-beta catalytic subunit-like [K06269; EC 3.1.3.16]
ppp1cab (116327630): protein phosphatase 1, catalytic subunit, alpha isozyme b [K06269; EC 3.1.3.16]
ppp1caa (116328917): protein phosphatase 1, catalytic subunit, alpha isozyme a [K06269; EC 3.1.3.16]
116335818: serine/threonine-protein phosphatase PP1-beta catalytic subunit [K06269; EC 3.1.3.16]
pelo (116327648): protein pelota homolog [K06965]
smg1 (116315889): serine/threonine-protein kinase SMG1 isoform X2 [K08873; EC 2.7.11.1]
smg6 (116334031): telomerase-binding protein EST1A isoform X1 [K11124; EC 3.1.-.-]
smg5 (116315402): protein SMG5 [K11125]
ppp2r3a (116318096): serine/threonine-protein phosphatase 2A regulatory subunit B'' subunit alpha isoform X1 [K11583]
ppp2r3b (116321574): serine/threonine-protein phosphatase 2A regulatory subunit B'' subunit beta isoform X1 [K11583]
ppp2r3c (116325317): serine/threonine-protein phosphatase 2A regulatory subunit B'' subunit gamma isoform X2 [K11583]
ppp2r5eb (116310694): protein phosphatase 2, regulatory subunit B', epsilon isoform X2 [K11584]
ppp2r5d (116317393): serine/threonine-protein phosphatase 2A 56 kDa regulatory subunit delta isoform [K11584]
ppp2r5b (116317888): serine/threonine-protein phosphatase 2A 56 kDa regulatory subunit beta isoform [K11584]
ppp2r5a (116324179): serine/threonine-protein phosphatase 2A 56 kDa regulatory subunit alpha isoform [K11584]
ppp2r5cb (116332221): protein phosphatase 2, regulatory subunit B', gamma b isoform X1 [K11584]
ppp2r5ca (116334709): serine/threonine-protein phosphatase 2A 56 kDa regulatory subunit gamma isoform isoform X1 [K11584]
ddx39b (116324361): DEAD (Asp-Glu-Ala-Asp) box polypeptide 39B isoform X1 [K12812; EC 5.6.2.7]
acin1b (116312340): apoptotic chromatin condensation inducer 1b isoform X1 [K12875]
acin1a (116333775): apoptotic chromatin condensation inducer in the nucleus [K12875]
rbm8a (116315399): RNA-binding protein 8A isoform X1 [K12876]
magoh (116334428): protein mago nashi homolog [K12877]
alyref (116314552): THO complex subunit 4 [K12881]
116331486: THO complex subunit 4-like [K12881]
ncbp1 (116311475): nuclear cap-binding protein subunit 1 [K12882]
ncbp2 (116315492): nuclear cap-binding protein subunit 2 [K12883]
120433852: nuclear cap-binding protein subunit 2-like [K12883]
eif4a3 (116317650): eukaryotic initiation factor 4A-III [K13025; EC 5.6.2.7]
taf15 (116313822): RNA-binding protein FUS [K13098]
fus (116314281): RNA-binding protein FUS [K13098]
pnn (116325289): pinin [K13114]
pabpc4 (116311073): polyadenylate-binding protein 4 [K13126]
116322543: polyadenylate-binding protein 1 [K13126]
116324797: embryonic polyadenylate-binding protein-like isoform X1 [K13126]
116328661: polyadenylate-binding protein 1A [K13126]
srrm1 (116311078): serine/arginine repetitive matrix protein 1 isoform X1 [K13171]
rngtt (116312742): mRNA-capping enzyme [K13917; EC 2.7.7.50, 3.6.1.74]
nxf1a (116327575): nuclear RNA export factor 1 isoform X3 [K14284]
nxt2 (116315167): NTF2-related export protein 2 [K14285]
pym1 (116317178): partner of Y14 and mago [K14294]
casc3 (116323289): protein CASC3 [K14323]
sap18 (116321025): histone deacetylase complex subunit SAP18 [K14324]
116325191: RNA-binding protein with serine-rich domain 1-like isoform X1 [K14325]
116330286: RNA-binding protein with serine-rich domain 1-like [K14325]
116313853: LOW QUALITY PROTEIN: regulator of nonsense transcripts 1 [K14326; EC 5.6.2.5, 5.6.2.3]
116314593: regulator of nonsense transcripts 1-like [K14326; EC 5.6.2.5, 5.6.2.3]
upf2 (116336466): regulator of nonsense transcripts 2 isoform X1 [K14327]
upf3b (116317559): regulator of nonsense transcripts 3B [K14328]
upf3a (116321569): regulator of nonsense transcripts 3A isoform X1 [K14328]
papolg (116315108): poly(A) polymerase gamma isoform X1 [K14376; EC 2.7.7.19]
116332194: poly(A) polymerase type 3-like [K14376; EC 2.7.7.19]
pabpn1 (116312683): polyadenylate-binding protein 2 isoform X1 [K14396]
pabpn1l (116324289): embryonic polyadenylate-binding protein 2 [K14396]
120433751: polyadenylate-binding protein 2-B-like [K14396]
nudt21 (116334635): cleavage and polyadenylation specificity factor subunit 5 [K14397]
cpsf6 (116309843): cleavage and polyadenylation specificity factor subunit 6 isoform X1 [K14398]
116327169: cleavage and polyadenylation specificity factor subunit 7-like isoform X1 [K14398]
clp1 (116332983): polyribonucleotide 5'-hydroxyl-kinase Clp1 [K14399; EC 2.7.1.78]
pcf11 (116309983): pre-mRNA cleavage complex 2 protein Pcf11 isoform X1 [K14400]
cpsf1 (116315949): cleavage and polyadenylation specificity factor subunit 1 [K14401]
cpsf2 (116312734): cleavage and polyadenylation specificity factor subunit 2 [K14402]
cpsf3 (116312427): cleavage and polyadenylation specificity factor subunit 3 [K14403; EC 3.1.27.-]
116334804: cleavage and polyadenylation specificity factor subunit 3 isoform X1 [K14403; EC 3.1.27.-]
cpsf4 (116327877): cleavage and polyadenylation specificity factor subunit 4 [K14404]
fip1l1b (116325988): pre-mRNA 3'-end-processing factor FIP1 isoform X1 [K14405]
fip1l1a (116331131): pre-mRNA 3'-end-processing factor FIP1 isoform X1 [K14405]
cstf1 (116313704): cleavage stimulation factor subunit 1 [K14406]
cstf2 (116317577): cleavage stimulation factor subunit 2 [K14407]
cstf3 (116333691): cleavage stimulation factor subunit 3 [K14408]
smg7 (116335972): protein SMG7 [K14409]
msi2b (116313112): RNA-binding protein Musashi homolog 2b isoform X3 [K14411]
dazap1 (116318314): DAZ-associated protein 1 isoform X3 [K14411]
msi1b (116323357): RNA-binding protein Musashi homolog 1b isoform X1 [K14411]
116326500: RNA-binding protein Musashi homolog 1-like [K14411]
hbs1l (116309538): HBS1-like protein isoform X1 [K14416]
wdr82 (116334181): WD repeat-containing protein 82 [K14962]
116336006: WD repeat-containing protein 82-like [K14962]
wdr33 (116319358): pre-mRNA 3' end processing protein WDR33 [K15542]
ssu72 (116333828): RNA polymerase II subunit A C-terminal domain phosphatase SSU72 [K15544; EC 3.1.3.16]
ddx19a (116322013): ATP-dependent RNA helicase DDX19A [K18655; EC 5.6.2.7]
ddx19 (116326407): ATP-dependent RNA helicase DDX19B [K18655; EC 5.6.2.7]
gle1 (116316313): nucleoporin GLE1 isoform X1 [K18723]
tardbpa (116309735): TAR DNA binding protein, like [K23600]
tardbpb (116334261): TAR DNA-binding protein 43 isoform X1 [K23600]
